Carbohydrate-active enzymes of one genome, by CAZy family (locus or protein name [GenBank protein]).
Glycoside Hydrolases (GH) in 2 proteins; GlycosylTransferases (GT) in 1 proteins

GH24
  ECML134_146 [AFO10672.1]
  ECML134_123 [AFO10649.1]
GT72
  ECML134_059 [AFO10585.1]

Together, these records describe Escherichia phage ECML-134.